# Base excision repair - Chitinophaga horti
KEGG pathway chor03410
Organism: Chitinophaga horti (Prokaryotes > Bacteria > Bacteroidota > Chitinophaga)
Projected from a reference pathway through KEGG orthologs, so not all of it need apply to this organism.
Only part of this genome's gene assignments is listed here.
Class: Genetic Information Processing > Replication and repair

Base excision repair (BER) is the predominant DNA damage repair pathway for the processing of small base lesions, derived from oxidation and alkylation damages. BER is normally defined as DNA repair initiated by lesion-specific DNA glycosylases and completed by either of the two sub-pathways: short-patch BER where only one nucleotide is replaced and long-patch BER where 2-13 nucleotides are replaced. Each sub-pathway of BER relies on the formation of protein complexes that assemble at the site of the DNA lesion and facilitate repair in a coordinated fashion. This process of complex formation appears to provide an increase in specificity and efficiency to the BER pathway, thereby facilitating the maintenance of genome integrity by preventing the accumulation of highly toxic repair intermediates.

Genes:
- xth (MKQ68_10855): exodeoxyribonuclease III [K01142; EC 3.1.11.2]
- MKQ68_11710: endonuclease/exonuclease/phosphatase family protein [K01142; EC 3.1.11.2]
- xth (MKQ68_16890): exodeoxyribonuclease III [K01142; EC 3.1.11.2]
- MKQ68_23060: exodeoxyribonuclease III [K01142; EC 3.1.11.2]
- MKQ68_15605: DNA-3-methyladenine glycosylase I [K01246; EC 3.2.2.20]
- MKQ68_04685: hypothetical protein [K01247; EC 3.2.2.21]
- MKQ68_22910: hypothetical protein [K01247; EC 3.2.2.21]
- ligA (MKQ68_20425): NAD-dependent DNA ligase LigA [K01972; EC 6.5.1.2]
- polA (MKQ68_22705): DNA polymerase I [K02335; EC 2.7.7.7]
- mutY (MKQ68_23305): A/G-specific adenine glycosylase [K03575; EC 3.2.2.31]
- ung (MKQ68_04240): uracil-DNA glycosylase [K03648; EC 3.2.2.27]
- MKQ68_19520: DNA-3-methyladenine glycosylase [K03652; EC 3.2.2.21]
- MKQ68_14380: endonuclease [K05522; EC 3.2.2.-, 4.2.99.18]
- recJ (MKQ68_25705): single-stranded-DNA-specific exonuclease RecJ [K07462; EC 3.1.-.-]
- MKQ68_25215: Fpg/Nei family DNA glycosylase [K10563; EC 3.2.2.23, 4.2.99.18]
- nth (MKQ68_19650): endonuclease III [K10773; EC 3.2.2.-, 4.2.99.18]
